Pathway: Thiamine metabolism - Faecalitalea cylindroides
KEGG pathway euc00730
Organism: Faecalitalea cylindroides (Prokaryotes > Bacteria > other Bacillota > Faecalitalea)
The steps and any description are KEGG's general ones. This genome's genes are matched to them by orthology.
Class: Metabolism > Metabolism of cofactors and vitamins

## Reactions
- Adenylyl-[sulfur-carrier protein] => Thiocarboxy-[sulfur-carrier protein]. [Enzyme]-S-sulfanylcysteine + Adenylyl-[sulfur-carrier protein] + Reduced acceptor <=> AMP + Thiocarboxy-[sulfur-carrier protein] + [Enzyme]-cysteine + Acceptor (R07461, EC 2.8.1.4). Catalysed by tRNA uracil 4-sulfurtransferase: EC1_14650.
- Thiamin diphosphate => Thiamin monophosphate. Thiamin diphosphate + H2O <=> Thiamin monophosphate + Orthophosphate (R00615, EC 3.6.1.15). Catalysed by nucleoside-triphosphatase: EC1_03700.
- Thiamin diphosphate => Thiamin triphosphate. Thiamin diphosphate + ADP <=> Thiamin triphosphate + AMP (R11319, EC 2.7.4.3). Catalysed by adenylate kinase: EC1_06910.
- [Enzyme]-cysteine + L-Cysteine => [Enzyme]-S-sulfanylcysteine. [Enzyme]-cysteine + L-Cysteine <=> [Enzyme]-S-sulfanylcysteine + L-Alanine (R07460, EC 2.8.1.7). Catalysed by cysteine desulfurase: EC1_14660.
